Transport in Orientia chuto str. Dubai
Subsystem of 1359168.3 (emmamglass/ProbioticsAndWomensHealth), a genome-scale metabolic model of Orientia chuto str. Dubai. It holds 47 reactions.
The model file names no subsystems; reactions are grouped by the subsystem or pathway that their identifiers have in BiGG, VMH, KEGG or MetaCyc, so a group may be only a fragment of its pathway.

reaction | equation | compartment | EC | gene rule | PMID
rxn29082_c: TRANS-RXN-227.cm | Citrulline [extracellular] <-> Citrulline [cytosol] | several | - | - | -
rxn08610_c: D-gluconate transport via diffusion (extracellular to periplasm) | GLCN [extracellular] <-> GLCN [cytosol] | several | - | - | -
rxn12363_c: gluconate permease | PQQH2 [extracellular] + GLCN [extracellular] <-> 2 H+ [cytosol] + Pyrroloquinoline-quinone [cytosol] + GLCN [cytosol] | several | - | - | -
rxn10577_c: Nitrogen exchange, diffusion | N2 [extracellular] <-> N2 [cytosol] | several | - | - | -
rxn08241_c: cobalt (Co+2) transport via diffusion (extracellular to periplasm) | Co2+ [extracellular] <-> Co2+ [cytosol] | several | - | - | -
rxn29888_c: Folate Transport (Plasma Membrane) | Folate [extracellular] <-> Folate [cytosol] | several | - | - | -
rxn09165_c: Pantothenate sodium symporter (periplasm) | PAN [extracellular] + Na+ [extracellular] <-> PAN [cytosol] + Na+ [cytosol] | several | - | - | -
rxn47074_c: Cotransport of L-cysteine and H+ | 2 H+ [extracellular] + 2 L-Cysteine [extracellular] <-> 2 H+ [cytosol] + 2 L-Cysteine [cytosol] | several | - | - | -
rxn08535_c: Fructose transport via PEP:Pyr PTS (f6p generating) (periplasm) | Phosphoenolpyruvate [cytosol] + D-Fructose [extracellular] -> Pyruvate [cytosol] + D-fructose-6-phosphate [cytosol] | several | - | - | -
rxn30509_c: Oxaloacetate Decarboxylase (na pump) | Oxaloacetate [extracellular] + H+ [extracellular] + 2 Na+ [extracellular] <-> CO2 [cytosol] + Pyruvate [cytosol] + 2 Na+ [cytosol] | several | - | - | -
rxn08672_c: guanosine transport via diffusion (extracellular to periplasm) | Guanosine [extracellular] <-> Guanosine [cytosol] | several | - | - | -
rxn12545_c: 3-Oxalomalate transport via proton symport | 3-Oxalomalate [extracellular] + 3 H+ [extracellular] <-> 3-Oxalomalate [cytosol] + 3 H+ [cytosol] | several | - | - | -
rxn46214_c: Cotransport of L-leucine and H+ | 2 H+ [extracellular] + 2 L-Leucine [extracellular] <-> 2 H+ [cytosol] + 2 L-Leucine [cytosol] | several | - | - | -
rxn13097_c: Vitamin B6 Transport (Plasma Membrane) | Pyridoxol [extracellular] <-> Pyridoxol [cytosol] | several | - | - | -
rxn05242_c: L-Valine Transport In Via Sodium Symport | L-Valine [extracellular] + Na+ [extracellular] <-> L-Valine [cytosol] + Na+ [cytosol] | several | - | - | -
rxn09018_c: nitrite Reductase (Ubiquinole-8, periplasm) | 3 Ubiquinol-8 [extracellular] + H+ [extracellular] + Nitrite [extracellular] -> 2 H2O [cytosol] + NH3 [cytosol] + 3 Ubiquinone-8 [cytosol] | several | - | - | -
rxn10867_c: Nicotinamide Transport | Nicotinamide [extracellular] <-> Nicotinamide [cytosol] | several | - | - | -
rxn18585_c: Nonpolar-Amino-Acid-Transporting Atpase | H2O [extracellular] + L-Tryptophan [extracellular] + ATP [cytosol] -> ADP [cytosol] + Phosphate [cytosol] + L-Tryptophan [cytosol] + H+ [cytosol] | several | 3.6.3.22 | - | -
rxn47859_c: Cotransport of L-alanine and H+ | 2 L-Alanine [extracellular] + 2 H+ [extracellular] <-> 2 L-Alanine [cytosol] + 2 H+ [cytosol] | several | - | - | -
rxn32502_c: - | L-Glutamate [extracellular] + L-Proline [extracellular] <-> L-Glutamate [cytosol] + L-Proline [cytosol] | several | - | - | -
rxn05177_c: Thiamine Transport Via Abc System | Thiamin [extracellular] + H2O [extracellular] + ATP [cytosol] -> ADP [cytosol] + Phosphate [cytosol] + H+ [cytosol] + Thiamin [cytosol] | several | 7.6.2.p | - | -
rxn09306_c: L-threonine  via sodium symport (periplasm) | L-Threonine [extracellular] + Na+ [extracellular] <-> L-Threonine [cytosol] + Na+ [cytosol] | several | - | - | -
rxn05223_c: Biotin ABC transporter | BIOT [extracellular] + H2O [extracellular] + ATP [cytosol] -> ADP [cytosol] + Phosphate [cytosol] + H+ [cytosol] + BIOT [cytosol] | several | - | - | -
rxn30532_c: Trithionate Reductase | Trithionate [extracellular] + Ubiquinol-8 [extracellular] <-> Sulfite [cytosol] + H2S2O3 [cytosol] + Ubiquinone-8 [cytosol] | several | - | - | -
rxn44825_c: Cotransport of L-histidine and H+ | 2 H+ [extracellular] + 2 L-Histidine [extracellular] <-> 2 H+ [cytosol] + 2 L-Histidine [cytosol] | several | - | - | -
rxn05169_c: Atp Phosphohydrolase (Polar-Amino-Acid-Importing) | L-Threonine [extracellular] + H2O [extracellular] + ATP [cytosol] -> ADP [cytosol] + Phosphate [cytosol] + H+ [cytosol] + L-Threonine [cytosol] | several | 3.6.3.21 | - | -
rxn40745_c: Cotransport of L-phenylalanine and H+ | 2 L-Phenylalanine [extracellular] + 2 H+ [extracellular] <-> 2 L-Phenylalanine [cytosol] + 2 H+ [cytosol] | several | - | - | -
rxn47471_c: Cotransport of L-methionine and H+ | 2 L-Methionine [extracellular] + 2 H+ [extracellular] <-> 2 L-Methionine [cytosol] + 2 H+ [cytosol] | several | - | - | -
rxn31585_c: Light_rxn_2 | 3 ADP [cytosol] + 3 Phosphate [extracellular] + 14 H+ [extracellular] <-> 3 H2O [cytosol] + 3 ATP [cytosol] + 11 H+ [cytosol] | several | - | - | -
rxn09228_c: ribose transport via diffusion (extracellular to periplasm) | D-Ribose [extracellular] <-> D-Ribose [cytosol] | several | - | - | -
rxn09339_c: L-tyrosine transport via diffusion (extracellular to periplasm) | L-Tyrosine [extracellular] <-> L-Tyrosine [cytosol] | several | - | - | -
rxn08947_c: manganese transport in via permease (no H+) | Mn2+ [extracellular] <-> Mn2+ [cytosol] | several | - | - | -
rxn08924_c: Mg2+-Importing Atpase | H2O [extracellular] + ATP [cytosol] + Mg [extracellular] -> ADP [cytosol] + Phosphate [cytosol] + H+ [cytosol] + Mg [cytosol] | several | 3.6.3.2, 7.2.2.m | - | -
rxn08293_c: deoxyadenosine transport via diffusion (extracellular to periplasm) | Deoxyadenosine [extracellular] <-> Deoxyadenosine [cytosol] | several | - | - | -
rxn08233_c: Chloride/Proton Antiport | 2 Cl- [extracellular] + H+ [extracellular] <-> H+ [cytosol] + 2 Cl- [cytosol] | several | - | - | -
rxn05224_c: Riboflavin permease | Riboflavin [extracellular] <-> Riboflavin [cytosol] | several | - | - | -
rxn08160_c: L-asparagine transport via ABC system (periplasm) | H2O [extracellular] + ATP [cytosol] + L-Asparagine [extracellular] -> ADP [cytosol] + Phosphate [cytosol] + H+ [cytosol] + L-Asparagine [cytosol] | several | 3.6.3.21 | - | -
rxn31584_c: Light_rxn_1 | 2 NADPH [cytosol] + O2 [cytosol] + 14 H+ [cytosol] -> 2 H2O [extracellular] + 2 NADP [cytosol] + 12 H+ [extracellular] | several | - | - | -
rxn10447_c: calcium transport via ABC system | H2O [extracellular] + ATP [cytosol] + Ca2+ [extracellular] <-> ADP [cytosol] + Phosphate [cytosol] + Ca2+ [cytosol] + H+ [cytosol] | several | 3.6.3.- | - | -
rxn08377_c: deoxyuridine transport via diffusion (extracellular to periplasm) | Deoxyuridine [extracellular] <-> Deoxyuridine [cytosol] | several | - | - | -
rxn05244_c: Trans-Rxnbwi-115637.Ce.Maizeexp.Ile_Ile | H+ [extracellular] + L-Isoleucine [extracellular] <-> H+ [cytosol] + L-Isoleucine [cytosol] | several | - | - | -
rxn42988_c: Cotransport of L-serine and H+ | 2 L-Serine [extracellular] + 2 H+ [extracellular] <-> 2 L-Serine [cytosol] + 2 H+ [cytosol] | several | - | - | -
rxn42058_c: Cotransport of L-glycine and H+ | 2 Glycine [extracellular] + 2 H+ [extracellular] <-> 2 Glycine [cytosol] + 2 H+ [cytosol] | several | - | - | -
rxn27379_c: sodium independent glutamine/arginine exchange | L-Arginine [extracellular] + L-Glutamine [extracellular] <-> L-Arginine [cytosol] + L-Glutamine [cytosol] | several | - | - | -
rxn05226_c: D-Glucose Transport Via Pep:Pyr Pts | D-Glucose [extracellular] + Phosphoenolpyruvate [cytosol] -> Pyruvate [cytosol] + D-glucose-6-phosphate [cytosol] | several | - | - | -
rxn05151_c: Atp Phosphohydrolase (Polar-Amino-Acid-Importing) | L-Lysine [extracellular] + H2O [extracellular] + ATP [cytosol] -> ADP [cytosol] + Phosphate [cytosol] + L-Lysine [cytosol] + H+ [cytosol] | several | 3.6.3.21 | - | -
rxn05217_c: Trans-Rxnbwi-115637.Ce.Maizeexp.L-Aspartate_L-Aspartate | L-Aspartate [extracellular] + H+ [extracellular] <-> L-Aspartate [cytosol] + H+ [cytosol] | several | - | - | -